Pathway: Biotin metabolism - Anaeromyxobacter dehalogenans 2CP-1
KEGG pathway acp00780
Organism: Anaeromyxobacter dehalogenans 2CP-1 (Prokaryotes > Bacteria > Myxococcota > Anaeromyxobacter)
The steps and any description are KEGG's general ones. This genome's genes are matched to them by orthology.
Class: Metabolism > Metabolism of cofactors and vitamins

## Biotin biosynthesis, pimeloyl-ACP/CoA => biotin (module M00123, complete in this genome)
1. Pimeloyl-[acyl-carrier protein] => 8-Amino-7-oxononanoate. Pimeloyl-[acyl-carrier protein] + L-Alanine <=> 8-Amino-7-oxononanoate + Acyl-carrier protein + CO2 (R10124, EC 2.3.1.47). Catalysed by 8-amino-7-oxononanoate synthase: A2cp1_3602.
2. New starting compound: Pimeloyl-CoA => 8-Amino-7-oxononanoate. Pimeloyl-CoA + L-Alanine <=> 8-Amino-7-oxononanoate + CoA + CO2 (R03210, EC 2.3.1.47). Catalysed by 8-amino-7-oxononanoate synthase: A2cp1_3602.
3. 8-Amino-7-oxononanoate => 7,8-Diaminononanoate. S-Adenosyl-L-methionine + 8-Amino-7-oxononanoate <=> S-Adenosyl-4-methylthio-2-oxobutanoate + 7,8-Diaminononanoate (R03231, EC 2.6.1.62). Catalysed by adenosylmethionine---8-amino-7-oxononanoate aminotransferase: A2cp1_0087.
4. 7,8-Diaminononanoate => Dethiobiotin. ATP + 7,8-Diaminononanoate + CO2 <=> ADP + Orthophosphate + Dethiobiotin (R03182, EC 6.3.3.3). Catalysed by dethiobiotin synthetase: A2cp1_0088.
5. Dethiobiotin => Biotin. Dethiobiotin + Sulfur donor + 2 S-Adenosyl-L-methionine + 2 e- + 2 H+ <=> Biotin + 2 L-Methionine + 2 5'-Deoxyadenosine (R01078, EC 2.8.1.6). Catalysed by biotin synthase: A2cp1_3603.

## Pimeloyl-ACP biosynthesis, BioC-BioH pathway, malonyl-ACP => pimeloyl-ACP (module M00572, partly present)
1. Malonyl-[acyl-carrier protein] => Malonyl-[acp] methyl ester. S-Adenosyl-L-methionine + Malonyl-[acyl-carrier protein] <=> S-Adenosyl-L-homocysteine + Malonyl-[acp] methyl ester (R09543, EC 2.1.1.197). Catalysed by malonyl-CoA O-methyltransferase: A2cp1_3874.
2. Malonyl-[acp] methyl ester => 3-Ketoglutaryl-[acp] methyl ester. Malonyl-[acp] methyl ester + Malonyl-[acyl-carrier protein] <=> 3-Ketoglutaryl-[acp] methyl ester + CO2 + Acyl-carrier protein (R10115, EC 2.3.1.179). Catalysed by 3-oxoacyl-[acyl-carrier-protein] synthase II: A2cp1_2930.
3. 3-Ketoglutaryl-[acp] methyl ester => 3-Hydroxyglutaryl-[acp] methyl ester. 3-Ketoglutaryl-[acp] methyl ester + NADPH + H+ <=> 3-Hydroxyglutaryl-[acp] methyl ester + NADP+ (R10116, EC 1.1.1.100). Catalysed by 3-oxoacyl-[acyl-carrier protein] reductase: A2cp1_2743, A2cp1_2932, A2cp1_3331, A2cp1_3385.
4. 3-Hydroxyglutaryl-[acp] methyl ester => Enoylglutaryl-[acp] methyl ester. 3-Hydroxyglutaryl-[acp] methyl ester <=> Enoylglutaryl-[acp] methyl ester + H2O (R10117, EC 4.2.1.59). Catalysed by 3-hydroxyacyl-[acyl-carrier-protein] dehydratase: A2cp1_1212.
5. Enoylglutaryl-[acp] methyl ester => Glutaryl-[acp] methyl ester. Enoylglutaryl-[acp] methyl ester + NADPH + H+ <=> Glutaryl-[acp] methyl ester + NADP+ (R10118, EC 1.3.1.10). Catalysed by enoyl-[acyl-carrier protein] reductase I: A2cp1_3632.
6. Glutaryl-[acp] methyl ester => 3-Ketopimeloyl-[acp] methyl ester. Glutaryl-[acp] methyl ester + Malonyl-[acyl-carrier protein] <=> 3-Ketopimeloyl-[acp] methyl ester + CO2 + Acyl-carrier protein (R10119, EC 2.3.1.179). Catalysed by 3-oxoacyl-[acyl-carrier-protein] synthase II: A2cp1_2930.
7. 3-Ketopimeloyl-[acp] methyl ester => 3-Hydroxypimeloyl-[acp] methyl ester. 3-Ketopimeloyl-[acp] methyl ester + NADPH + H+ <=> 3-Hydroxypimeloyl-[acp] methyl ester + NADP+ (R10120, EC 1.1.1.100). Catalysed by 3-oxoacyl-[acyl-carrier protein] reductase: A2cp1_2743, A2cp1_2932, A2cp1_3331, A2cp1_3385.
8. 3-Hydroxypimeloyl-[acp] methyl ester => Enoylpimeloyl-[acp] methyl ester. 3-Hydroxypimeloyl-[acp] methyl ester <=> Enoylpimeloyl-[acp] methyl ester + H2O (R10121, EC 4.2.1.59). Catalysed by 3-hydroxyacyl-[acyl-carrier-protein] dehydratase: A2cp1_1212.
9. Enoylpimeloyl-[acp] methyl ester => Pimeloyl-[acyl-carrier protein] methyl ester. Enoylpimeloyl-[acp] methyl ester + NADPH + H+ <=> Pimeloyl-[acyl-carrier protein] methyl ester + NADP+ (R10122, EC 1.3.1.10). Catalysed by enoyl-[acyl-carrier protein] reductase I: A2cp1_3632.
10. Pimeloyl-[acyl-carrier protein] methyl ester => Pimeloyl-[acyl-carrier protein]. Reaction R09725. No gene is listed for this step.

## Further reactions
  8-Amino-7-(carboxyamino)nonanoate => Dethiobiotin. 8-Amino-7-(carboxyamino)nonanoate + ATP <=> Dethiobiotin + ADP + Orthophosphate (R12934, EC 6.3.3.3). Catalysed by dethiobiotin synthetase: A2cp1_0088.
  Biotin => Biotinyl-5'-AMP. ATP + Biotin <=> Diphosphate + Biotinyl-5'-AMP (R01074, EC 6.3.4.15). Catalysed by BirA family transcriptional regulator, biotin operon repressor / biotin---[acetyl-CoA-carboxylase] ligase: A2cp1_1571.
  Biotinyl-5'-AMP => Holo-[carboxylase]. Biotinyl-5'-AMP + Apo-[carboxylase] <=> AMP + Holo-[carboxylase] (R05145, EC 6.3.4.15). Catalysed by BirA family transcriptional regulator, biotin operon repressor / biotin---[acetyl-CoA-carboxylase] ligase: A2cp1_1571.

## Modules complete in this genome
  Biotin biosynthesis, pimeloyl-ACP/CoA => biotin (M00123)
